Regulon: LOC103339442 targets
Species: Prunus mume
Database: PlantRegMap
Method: promoter scan with the factor's binding motif, no further support

Genes with the motif in their promoter (336):
LOC103318626, LOC103318830, LOC103318885, LOC103318938, LOC103319036, LOC103319040, LOC103319158, LOC103319570, LOC103319607, LOC103319619, LOC103319728, LOC103320005, LOC103320011, LOC103320069, LOC103320096, LOC103320099, LOC103320143, LOC103320144, LOC103320217, LOC103320297, LOC103320340, LOC103320356, LOC103320377, LOC103320435, LOC103320574,
LOC103320590, LOC103320617, LOC103320622, LOC103320665, LOC103320667, LOC103320709, LOC103320718, LOC103320746, LOC103320841, LOC103320848, LOC103321116, LOC103321213, LOC103321246, LOC103321254, LOC103321263, LOC103321296, LOC103321304, LOC103321307, LOC103321420, LOC103321442, LOC103321516, LOC103321601, LOC103321764, LOC103321791, LOC103321824,
LOC103321877, LOC103321886, LOC103321952, LOC103321953, LOC103321985, LOC103321995, LOC103322160, LOC103322162, LOC103322326, LOC103322433, LOC103322477, LOC103322558, LOC103322564, LOC103322657, LOC103322718, LOC103322811, LOC103322920, LOC103322925, LOC103323123, LOC103323226, LOC103323235, LOC103323237, LOC103323286, LOC103323290, LOC103323360,
LOC103323372, LOC103323373, LOC103323433, LOC103323487, LOC103323617, LOC103323701, LOC103323896, LOC103323958, LOC103323961, LOC103324057, LOC103324059, LOC103324098, LOC103324186, LOC103324258, LOC103324300, LOC103324331, LOC103324406, LOC103324542, LOC103324583, LOC103324623, LOC103324631, LOC103324642, LOC103324688, LOC103324970, LOC103325005,
LOC103325006, LOC103325023, LOC103325085, LOC103325090, LOC103325108, LOC103325136, LOC103325157, LOC103325383, LOC103325418, LOC103325458, LOC103326028, LOC103326072, LOC103326610, LOC103326638, LOC103326707, LOC103326831, LOC103326856, LOC103326871, LOC103326919, LOC103327037, LOC103327095, LOC103327199, LOC103327287, LOC103327296, LOC103327307,
LOC103327320, LOC103327352, LOC103327369, LOC103327446, LOC103327510, LOC103327511, LOC103327582, LOC103327594, LOC103327697, LOC103327759, LOC103327761, LOC103327862, LOC103327907, LOC103327980, LOC103328109, LOC103328130, LOC103328181, LOC103328204, LOC103328227, LOC103328233, LOC103328299, LOC103328303, LOC103328345, LOC103328374, LOC103328476,
LOC103328486, LOC103328524, LOC103328542, LOC103328609, LOC103328626, LOC103328712, LOC103328713, LOC103328823, LOC103328865, LOC103328928, LOC103328947, LOC103329194, LOC103329298, LOC103329505, LOC103329534, LOC103329901, LOC103330070, LOC103330124, LOC103330282, LOC103330407, LOC103330457, LOC103330549, LOC103330592, LOC103330749, LOC103330794,
LOC103330890, LOC103330905, LOC103330945, LOC103330990, LOC103331216, LOC103331241, LOC103331390, LOC103331631, LOC103331749, LOC103331836, LOC103331859, LOC103331881, LOC103331900, LOC103332255, LOC103332375, LOC103332495, LOC103332840, LOC103333036, LOC103333175, LOC103333266, LOC103333307, LOC103333357, LOC103333516, LOC103333522, LOC103333544,
LOC103333551, LOC103333593, LOC103333657, LOC103333682, LOC103333843, LOC103333848, LOC103333976, LOC103333979, LOC103334150, LOC103334175, LOC103334315, LOC103334334, LOC103334447, LOC103334490, LOC103334596, LOC103334613, LOC103334747, LOC103334800, LOC103334910, LOC103334970, LOC103334988, LOC103335038, LOC103335162, LOC103335524, LOC103335610,
LOC103335749, LOC103335909, LOC103336002, LOC103336033, LOC103336396, LOC103336513, LOC103336563, LOC103336740, LOC103336802, LOC103336816, LOC103336979, LOC103337036, LOC103337075, LOC103337083, LOC103337121, LOC103337153, LOC103337161, LOC103337180, LOC103337184, LOC103337219, LOC103337285, LOC103337619, LOC103337669, LOC103337896, LOC103337941,
LOC103338016, LOC103338078, LOC103338141, LOC103338416, LOC103338419, LOC103338517, LOC103338556, LOC103338788, LOC103338848, LOC103338866, LOC103338988, LOC103339048, LOC103339125, LOC103339132, LOC103339222, LOC103339301, LOC103339305, LOC103339394, LOC103339438, LOC103339453, LOC103339465, LOC103339511, LOC103339548, LOC103339570, LOC103339606,
LOC103339677, LOC103339820, LOC103340045, LOC103340260, LOC103340425, LOC103340430, LOC103340500, LOC103340534, LOC103340537, LOC103340559, LOC103340583, LOC103340623, LOC103340851, LOC103340864, LOC103340907, LOC103340927, LOC103341129, LOC103341218, LOC103341300, LOC103341495, LOC103341566, LOC103341667, LOC103341747, LOC103341831, LOC103342009,
LOC103342017, LOC103342058, LOC103342134, LOC103342191, LOC103342262, LOC103342556, LOC103342675, LOC103342759, LOC103342805, LOC103342980, LOC103343078, LOC103343099, LOC103343131, LOC103343152, LOC103343901, LOC103344040, LOC103344167, LOC103344196, LOC103344245, LOC103344334, LOC103344362, LOC103344495, LOC107880328, LOC107880707, LOC107881088,
LOC107881111, LOC107881355, LOC107881589, LOC107881955, LOC107881966, LOC107881967, LOC107882090, TRNAG-CCC, TRNAL-AAG, TRNAL-CAA, TRNAS-UGA
